Organism: Chenopodium quinoa
Source: MapMan bin assignment (MapMan store resource 546)

Chaperone (2):
aur62012848-ra, aur62021812-ra

MapMan bin: Protein translocation > chloroplast > outer envelope insertion system
Identifier: 23.1.1
Parent bin: Protein translocation > chloroplast
Child terms with annotated genes: Protein translocation > chloroplast > outer envelope insertion system > chaperone (AKR2) (2)
